RNA polymerase - Leucobacter muris
KEGG pathway leu03020
Organism: Leucobacter muris (Prokaryotes > Bacteria > Actinomycetota > Leucobacter)
Derived from the reference map by orthology, which does not show that the pathway is active here.
Only part of this genome's gene assignments is listed here.
Class: Genetic Information Processing > Transcription

## Genes
Leucomu_03980: DNA-directed RNA polymerase subunit beta [K03043; EC 2.7.7.6]
